# RNA biosynthesis > RNA polymerase II-dependent transcription > RNA polymerase-II phosphorylation/dephosphorylation > CTDK-I protein kinase complex > T-class cyclin regulatory component

Organism: Magnolia biondii
Source: MapMan bin assignment (PLAZA 5.0)

Genes assigned to this bin (1):
- MBI13_g05973_MAGBIO

Identifier: 15.3.2.1.2
Parent bin: RNA biosynthesis > RNA polymerase II-dependent transcription > RNA polymerase-II phosphorylation/dephosphorylation > CTDK-I protein kinase complex
